# Limosilactobacillus fermentum JF9

Carbohydrate-active enzymes of this genome, by CAZy family (locus or protein name [GenBank protein]).
Taxonomy ID: 1613
Lineage: cellular organisms; Bacteria; Bacillati; Bacillota; Bacilli; Lactobacillales; Lactobacillaceae; Limosilactobacillus
Glycoside Hydrolases (GH) in 16 proteins; GlycosylTransferases (GT) in 27 proteins; Carbohydrate-Binding Modules (CBM) in 6 proteins

GH2 (1): ABL453_01550 [XBU62514.1]
GH8 (1): ABL453_10145 [XBU62103.1]
GH13 (1): ABL453_04335 [XBU63001.1]
GH25 (1): ABL453_08930 [XBU61896.1]
GH25+CBM50+CBM50+CBM50 (1): ABL453_02985 [XBU62778.1]
GH32 (1): ABL453_09565 [XBU62004.1]
GH36 (1): ABL453_10675 [XBU62202.1]
GH65 (2): ABL453_00135 [XBU62284.1]; ABL453_08890 [XBU61889.1]
GH73 (4): ABL453_08140 [XBU61764.1]; ABL453_08565 [XBU61830.1]; ABL453_09755 [XBU62034.1]; ABL453_09010 [XBU61911.1]
GH73+CBM50+CBM50+CBM50+CBM50+CBM50 (1): ABL453_10850 [XBU62236.1]
GH120 (1): ABL453_02420 [XBU62676.1]
GHnc (1): ABL453_02940 [XBU62769.1]
GT2 (9): ABL453_00470 [XBU62342.1]; ABL453_10150 [XBU63258.1]; ABL453_08540 [XBU61825.1]; ABL453_00505 [XBU62349.1]; ABL453_08500 [XBU61818.1]; ABL453_00495 [XBU62347.1]; ABL453_04775 [XBU63076.1]; ABL453_08515 [XBU61821.1]; ABL453_00465 (fragment) [XBU62341.1]
GT4 (6): ABL453_00270 (Asp1) [XBU62305.1]; ABL453_08395 [XBU61798.1]; ABL453_00265 [XBU62304.1]; ABL453_00490 [XBU62346.1]; ABL453_08400 [XBU61799.1]; ABL453_08570 [XBU61831.1]
GT28 (1): ABL453_03585 (MurG) [XBU62872.1]
GT51 (2): ABL453_07000 [XBU61572.1]; ABL453_07965 [XBU61737.1]
GT111 (2): ABL453_08605 [XBU61838.1]; ABL453_08615 [XBU61840.1]
GT113 (2): ABL453_08595 [XBU61836.1]; ABL453_08025 [XBU61745.1]
GT119 (2): ABL453_02660 [XBU62717.1]; ABL453_03730 [XBU62900.1]
GT125 (1): ABL453_08600 [XBU61837.1]
GTnc (2): ABL453_08585 [XBU61834.1]; ABL453_00525 [XBU62353.1]
CBM50 (4): ABL453_08265 [XBU61788.1]; ABL453_03290 [XBU62837.1]; ABL453_03020 [XBU62785.1]; ABL453_02315 [XBU62658.1]